# Alanine, aspartate and glutamate metabolism - Halanaeroarchaeum sulfurireducens HSR2
KEGG pathway hsu00250
Organism: Halanaeroarchaeum sulfurireducens HSR2 (Prokaryotes > Archaea > Methanobacteriota > Halanaeroarchaeum)
The steps and any description are KEGG's general ones. This genome's genes are matched to them by orthology.
Class: Metabolism > Amino acid metabolism

[Reactions]
* 4-Aminobutanoate <=> Succinate semialdehyde. 4-Aminobutanoate + 2-Oxoglutarate <=> Succinate semialdehyde + L-Glutamate (R01648, EC 2.6.1.19). Catalysed by 4-aminobutyrate aminotransferase: gabT (HLASF_1398).
* L-Glutamate <=> Ammonia + 2-Oxoglutarate. L-Glutamate + NAD+ + H2O <=> 2-Oxoglutarate + Ammonia + NADH + H+ (R00243, EC 1.4.1.3). Catalysed by glutamate dehydrogenase (NAD(P)+): gdhA1 (HLASF_0491), gdhA2 (HLASF_1244).
* L-Glutamate <=> Ammonia + 2-Oxoglutarate. L-Glutamate + NADP+ + H2O <=> 2-Oxoglutarate + Ammonia + NADPH + H+ (R00248, EC 1.4.1.3). Catalysed by glutamate dehydrogenase (NAD(P)+): gdhA1, gdhA2.
* L-Glutamate => L-Glutamine. ATP + L-Glutamate + Ammonia <=> ADP + Orthophosphate + L-Glutamine (R00253, EC 6.3.1.2). Catalysed by glutamine synthetase: glnA1 (HLASF_0083), glnA2 (HLASF_2011).
* L-Glutamine => Ammonia + L-Glutamate. L-Glutamine + H2O <=> L-Glutamate + Ammonia (R00256, EC 3.5.1.2, 6.3.5.5). Catalysed by carbamoyl-phosphate synthase large subunit: carB (HLASF_1879); carbamoyl-phosphate synthase small subunit: carA (HLASF_1882); phosphoribosylformylglycinamidine synthase subunit PurQ / glutaminase: purQ (HLASF_1955).
* L-Glutamine => Carbamoyl phosphate. 2 ATP + L-Glutamine + HCO3- + H2O <=> 2 ADP + Orthophosphate + L-Glutamate + Carbamoyl phosphate (R00575, EC 6.3.5.5). Catalysed by carbamoyl-phosphate synthase large subunit: carB; carbamoyl-phosphate synthase small subunit: carA.
* L-Glutamine => D-Glucosamine 6-phosphate. L-Glutamine + D-Fructose 6-phosphate <=> L-Glutamate + D-Glucosamine 6-phosphate (R00768, EC 2.6.1.16). Catalysed by glutamine---fructose-6-phosphate transaminase (isomerizing): glmS (HLASF_0889).
* L-Glutamine => 5-Phosphoribosylamine. 5-Phosphoribosylamine + Diphosphate + L-Glutamate <=> L-Glutamine + 5-Phospho-alpha-D-ribose 1-diphosphate + H2O (R01072, EC 2.4.2.14). Catalysed by amidophosphoribosyltransferase: HLASF_1419.
* Pyruvate => L-Alanine. L-Alanine + NAD+ + H2O <=> Pyruvate + Ammonia + NADH + H+ (R00396, EC 1.4.1.1). Catalysed by alanine dehydrogenase: HLASF_1167, ocd1 (HLASF_2037).
* L-Alanine => Pyruvate. L-Alanine + Glyoxylate <=> Pyruvate + Glycine (R00369, EC 2.6.1.44). Catalysed by alanine-glyoxylate transaminase / serine-glyoxylate transaminase / serine-pyruvate transaminase: HLASF_1671.
* L-Aspartate <=> Oxaloacetate. L-Aspartate + 2-Oxoglutarate <=> Oxaloacetate + L-Glutamate (R00355, EC 2.6.1.1). Catalysed by aspartate aminotransferase: aspC3 (HLASF_0759), aspC4 (HLASF_1241).
* L-Aspartate => Oxaloacetate. L-Aspartate + H2O + Oxygen <=> Oxaloacetate + Ammonia + Hydrogen peroxide (R00357, EC 1.4.3.16). Catalysed by L-aspartate oxidase: nadB (HLASF_1033).
* L-Aspartate <=> D-Aspartate (R00491, EC 5.1.1.13). Catalysed by aspartate racemase: racD (HLASF_1687).
* L-Aspartate => N6-(1,2-Dicarboxyethyl)-AMP. GTP + IMP + L-Aspartate <=> GDP + Orthophosphate + N6-(1,2-Dicarboxyethyl)-AMP (R01135, EC 6.3.4.4). Catalysed by adenylosuccinate synthase: purA (HLASF_1302).
* N6-(1,2-Dicarboxyethyl)-AMP => Fumarate. N6-(1,2-Dicarboxyethyl)-AMP <=> Fumarate + AMP (R01083, EC 4.3.2.2). Catalysed by adenylosuccinate lyase: purB (HLASF_0712).
* L-Aspartate => N-Carbamoyl-L-aspartate. Carbamoyl phosphate + L-Aspartate <=> Orthophosphate + N-Carbamoyl-L-aspartate (R01397, EC 2.1.3.2). Catalysed by aspartate carbamoyltransferase catalytic subunit: pyrB (HLASF_1592); aspartate carbamoyltransferase regulatory subunit: pyrI (HLASF_1593).
* L-Aspartate => N-(L-Arginino)succinate. ATP + L-Citrulline + L-Aspartate <=> AMP + Diphosphate + N-(L-Arginino)succinate (R01954, EC 6.3.4.5). Catalysed by argininosuccinate synthase: argG (HLASF_2134).
* N-(L-Arginino)succinate => Fumarate. N-(L-Arginino)succinate <=> Fumarate + L-Arginine (R01086, EC 4.3.2.1). Catalysed by argininosuccinate lyase: argH (HLASF_2135).
